L-methionine biosynthesis via de novo pathway in Simplicispira metamorpha

Class: Amino-acid biosynthesis. Proteins placed by automatic annotation (unreviewed entries).

Sub-pathway: L-homoserine from L-aspartate
Step 1 of 3: aspartate kinase (EC 2.7.2.4). Genes: EV674_109114 (A0A4V2SK66)
  L-aspartate + ATP = 4-phospho-L-aspartate + ADP [RHEA:23776]
Step 2 of 3: aspartate-semialdehyde dehydrogenase (EC 1.2.1.11). Genes: asd (EV674_110115, A0A4R2NAI6)
  L-aspartate 4-semialdehyde + phosphate + NADP(+) = 4-phospho-L-aspartate + NADPH + H(+) [RHEA:24284]

Sub-pathway: O-succinyl-L-homoserine from L-homoserine
Step 1 of 1: homoserine O-succinyltransferase (EC 2.3.1.46). Genes: metXS (EV674_105143, A0A4R2NEE4)
  L-homoserine + succinyl-CoA = O-succinyl-L-homoserine + CoA [RHEA:22008]

Sub-pathway: L-homocysteine from O-succinyl-L-homoserine
Step 1 of 1. Genes: metZ (EV674_10992, A0A4R2NB57)
  O-succinyl-L-homoserine + hydrogen sulfide = L-homocysteine + succinate [RHEA:27826]

Sub-pathway: L-methionine from L-homocysteine (MetE route)
Step 1 of 1: 5-methyltetrahydropteroyltriglutamate--homocysteine S-methyltransferase (EC 2.1.1.14). Genes: metE (EV674_11770, A0A4R2N6S2)
  5-methyltetrahydropteroyltri-L-glutamate + L-homocysteine = tetrahydropteroyltri-L-glutamate + L-methionine [RHEA:21196]

Sub-pathway: L-methionine from L-homocysteine (MetH route)
Step 1 of 1: methionine synthase (EC 2.1.1.13). Genes: EV674_10538 (A0A4R2NDN9)
  (6S)-5-methyl-5,6,7,8-tetrahydrofolate + L-homocysteine = (6S)-5,6,7,8-tetrahydrofolate + L-methionine [RHEA:11172]

Not placed at a step:
Other members. Genes: EV674_10320 (A0A4R2NET4)
